# A0A8I6GLG4
Organism: Rattus norvegicus (translated from human by orthology)
Evidence: text mining, prediction, high-throughput screens or automatic expansion of pathway diagrams; not curated as such by hand
Identifier: A0A8I6GLG4

Text-mined or predicted regulation:
- Transcription factors without a cited paper, each regulates transcription of A0A8I6GLG4: A0A8I5ZMQ8, Egr1 [PAZAR, DoRothEA confidence D]